# Tmem50b
Organism: Mus musculus (translated from human by orthology)
Identifier: Q9D1X9
Protein name: Transmembrane protein 50B

Regulation collected from pathway and interaction resources:
- Ar (Androgen receptor) regulates transcription of Tmem50b [HTRIdb; PMID 20610535]
- Foxp3 (Forkhead box protein P3) regulates transcription of Tmem50b [HTRIdb; PMID 20554955]